# Biosynthesis of various antibiotics - Sediminicurvatus halobius
KEGG pathway shai00998
Organism: Sediminicurvatus halobius (Prokaryotes > Bacteria > other Gammaproteobacteria > Sediminicurvatus)
The steps and any description are KEGG's general ones. This genome's genes are matched to them by orthology.
Class: Metabolism > Biosynthesis of other secondary metabolites

Reactions:
  Anthraniloyl-CoA => 2-Methylquinolin-4-ol. Anthraniloyl-CoA + 2 Malonyl-CoA <=> 2-Methylquinolin-4-ol + 3 CO2 + 3 CoA (R12049, EC 2.3.1.-). Catalysed by acyl carrier protein: acpP (LMH63_12060).
  L-Dihydroanticapsin => L-Anticapsin. L-Dihydroanticapsin + NAD+ <=> L-Anticapsin + NADH + H+ (R10917, EC 1.1.1.385). Catalysed by dihydroanticapsin dehydrogenase: LMH63_18985.
